Trehalose biosynthesis in Actinorugispora endophytica

Class: Glycan biosynthesis. Proteins placed by automatic annotation (unreviewed entries).

Member: trehalose-phosphatase (EC 3.1.3.12). Genes: EV190_101486 (A0A4R6V7F4)
  alpha,alpha-trehalose 6-phosphate + H2O = alpha,alpha-trehalose + phosphate [RHEA:23420]
Other members. Genes: EV190_102296 (A0A4R6V3A8)
